5-phospho-alpha-D-ribose 1-diphosphate biosynthesis in Candidatus Sulfobium mesophilum

Class: Metabolic intermediate biosynthesis. Proteins placed by automatic annotation (unreviewed entries).

Sub-pathway: 5-phospho-alpha-D-ribose 1-diphosphate from D-ribose 5-phosphate (route I)
Step 1 of 1: ribose-phosphate diphosphokinase (EC 2.7.6.1). Genes: prsA (NBG4_710009, A0A2U3QK91)
  D-ribose 5-phosphate + ATP = 5-phospho-alpha-D-ribose 1-diphosphate + AMP + H(+) [RHEA:15609]
